# Lysine biosynthesis - Weissella soli
KEGG pathway wso00300
Organism: Weissella soli (Prokaryotes > Bacteria > Bacilli > Weissella)
The steps and any description are KEGG's general ones. This genome's genes are matched to them by orthology.
Only part of this genome's gene assignments is listed here.
Class: Metabolism > Amino acid metabolism

Lysine biosynthesis, acetyl-DAP pathway, aspartate => lysine (module M00525, partly present):
1) L-Aspartate => 4-Phospho-L-aspartate. ATP + L-Aspartate <=> ADP + 4-Phospho-L-aspartate (R00480, EC 2.7.2.4). Catalysed by aspartate kinase: lysC (WSWS_00864).
2) 4-Phospho-L-aspartate => L-Aspartate 4-semialdehyde. L-Aspartate 4-semialdehyde + Orthophosphate + NADP+ <=> 4-Phospho-L-aspartate + NADPH + H+ (R02291, EC 1.2.1.11). Catalysed by aspartate-semialdehyde dehydrogenase: WSWS_00857.
3) L-Aspartate 4-semialdehyde => (2S,4S)-4-Hydroxy-2,3,4,5-tetrahydrodipicolinate. L-Aspartate 4-semialdehyde + Pyruvate <=> (2S,4S)-4-Hydroxy-2,3,4,5-tetrahydrodipicolinate + H2O (R10147, EC 4.3.3.7). Catalysed by 4-hydroxy-tetrahydrodipicolinate synthase: dapA (WSWS_00859).
4) (2S,4S)-4-Hydroxy-2,3,4,5-tetrahydrodipicolinate => 2,3,4,5-Tetrahydrodipicolinate. 2,3,4,5-Tetrahydrodipicolinate + NAD+ + H2O <=> (2S,4S)-4-Hydroxy-2,3,4,5-tetrahydrodipicolinate + NADH + H+ (R04198, EC 1.17.1.8). Catalysed by 4-hydroxy-tetrahydrodipicolinate reductase: dapB (WSWS_00858). Alternatively: 2,3,4,5-Tetrahydrodipicolinate + NADP+ + H2O <=> (2S,4S)-4-Hydroxy-2,3,4,5-tetrahydrodipicolinate + NADPH + H+ (R04199, EC 1.17.1.8). Catalysed by 4-hydroxy-tetrahydrodipicolinate reductase: dapB.
5) 2,3,4,5-Tetrahydrodipicolinate => N-Acetyl-L-2-amino-6-oxopimelate. Reaction R04364.
6) N-Acetyl-L-2-amino-6-oxopimelate => N6-Acetyl-LL-2,6-diaminoheptanedioate. N6-Acetyl-LL-2,6-diaminoheptanedioate + 2-Oxoglutarate <=> N-Acetyl-L-2-amino-6-oxopimelate + L-Glutamate (R04467, EC 2.6.1.-). Catalysed by aminotransferase: WSWS_01516.
7) N6-Acetyl-LL-2,6-diaminoheptanedioate <=> LL-2,6-Diaminoheptanedioate. N6-Acetyl-LL-2,6-diaminoheptanedioate + H2O <=> Acetate + LL-2,6-Diaminoheptanedioate (R02733, EC 3.5.1.47). Catalysed by N-acetyldiaminopimelate deacetylase: WSWS_00860.
8) LL-2,6-Diaminoheptanedioate <=> meso-2,6-Diaminoheptanedioate. Reaction R02735.
9) meso-2,6-Diaminoheptanedioate => L-Lysine. meso-2,6-Diaminoheptanedioate <=> L-Lysine + CO2 (R00451, EC 4.1.1.20). Catalysed by diaminopimelate decarboxylase: lysA (WSWS_00862).

Lysine biosynthesis, succinyl-DAP pathway, aspartate => lysine (module M00016, partly present):
1) L-Aspartate => 4-Phospho-L-aspartate. Reaction R00480 (lysC), as in step 1 of module M00525.
2) 4-Phospho-L-aspartate => L-Aspartate 4-semialdehyde. Reaction R02291 (WSWS_00857), as in step 2 of module M00525.
3) L-Aspartate 4-semialdehyde => (2S,4S)-4-Hydroxy-2,3,4,5-tetrahydrodipicolinate. Reaction R10147 (dapA), as in step 3 of module M00525.
4) (2S,4S)-4-Hydroxy-2,3,4,5-tetrahydrodipicolinate => 2,3,4,5-Tetrahydrodipicolinate. Reaction R04198 (dapB), as in step 4 of module M00525. Alternatively: Reaction R04199 (dapB), as in step 4 of module M00525.
5) 2,3,4,5-Tetrahydrodipicolinate => N-Succinyl-2-L-amino-6-oxoheptanedioate. Succinyl-CoA + 2,3,4,5-Tetrahydrodipicolinate + H2O <=> CoA + N-Succinyl-2-L-amino-6-oxoheptanedioate (R04365, EC 2.3.1.117). Catalysed by 2,3,4,5-tetrahydropyridine-2,6-dicarboxylate N-succinyltransferase: dapH (WSWS_00861).
6) N-Succinyl-2-L-amino-6-oxoheptanedioate <=> N-Succinyl-LL-2,6-diaminoheptanedioate. Reaction R04475.
7) N-Succinyl-LL-2,6-diaminoheptanedioate => LL-2,6-Diaminoheptanedioate. N-Succinyl-LL-2,6-diaminoheptanedioate + H2O <=> Succinate + LL-2,6-Diaminoheptanedioate (R02734, EC 3.5.1.18). Catalysed by succinyl-diaminopimelate desuccinylase: WSWS_01598.
8) LL-2,6-Diaminoheptanedioate <=> meso-2,6-Diaminoheptanedioate. Reaction R02735.
9) meso-2,6-Diaminoheptanedioate => L-Lysine. Reaction R00451 (lysA), as in step 9 of module M00525.

Further reactions:
  meso-2,6-Diaminoheptanedioate => UDP-N-acetylmuramoyl-L-alanyl-gamma-D-glutamyl-meso-2,6-diaminopimelate. ATP + UDP-N-acetylmuramoyl-L-alanyl-D-glutamate + meso-2,6-Diaminoheptanedioate <=> ADP + Orthophosphate + UDP-N-acetylmuramoyl-L-alanyl-gamma-D-glutamyl-meso-2,6-diaminopimelate (R02788, EC 6.3.2.13). Catalysed by UDP-N-acetylmuramoyl-L-alanyl-D-glutamate--2,6-diaminopimelate ligase: murE (WSWS_00541).
  UDP-N-acetylmuramoyl-L-alanyl-gamma-D-glutamyl-meso-2,6-diaminopimelate => UDP-N-acetylmuramoyl-L-alanyl-D-glutamyl-6-carboxy-L-lysyl-D-alanyl-D-alanine. ATP + UDP-N-acetylmuramoyl-L-alanyl-gamma-D-glutamyl-meso-2,6-diaminopimelate + D-Alanyl-D-alanine <=> ADP + Orthophosphate + UDP-N-acetylmuramoyl-L-alanyl-D-glutamyl-6-carboxy-L-lysyl-D-alanyl-D-alanine (R04617, EC 6.3.2.10). Catalysed by UDP-N-acetylmuramoyl-tripeptide--D-alanyl-D-alanine ligase: murF (WSWS_01332).
